Organism: Halospina denitrificans. Proteins placed by automatic annotation (unreviewed entries).

Member: tRNA (guanine(46)-N(7))-methyltransferase (EC 2.1.1.33). Genes: trmB (DES49_0492, A0A4R7K0N7)
  guanosine(46) in tRNA + S-adenosyl-L-methionine = N(7)-methylguanosine(46) in tRNA + S-adenosyl-L-homocysteine [RHEA:42708]

Pathway: N(7)-methylguanine-tRNA biosynthesis (trna modification) in Halospina denitrificans.
